# Protein biosynthesis > ribosome biogenesis > large ribosomal subunit (LSU) > LSU proteome > component RPL22

Organism: Fragaria vesca
Source: MapMan bin assignment (PLAZA 5.0)

Genes assigned to this bin (2):
- FvH4_2g25750
- FvH4_7g11630

Identifier: 17.1.2.1.22
Parent bin: Protein biosynthesis > ribosome biogenesis > large ribosomal subunit (LSU) > LSU proteome
